cis-zeatin biosynthesis

Organism: Trifolium pratense
Source: RedcloverCyc enzyme list, placed on PMN pathways by enzyme name (computationally predicted pathway/genome database)

Steps:
1. prenyl diphosphate + an adenosine37 in tRNA => N6-(3-methylbut-2-en-1-yl)-adenosine37 in tRNA + diphosphate (EC 2.5.1.75; RXN0-6274)
   enzyme: tRNA dimethylallyltransferase, encoded by TP57577_TGAC_V2_GENE9221, TP57577_TGAC_V2_GENE15581, TP57577_TGAC_V2_GENE18810
2. N6-(3-methylbut-2-en-1-yl)-adenosine37 in tRNA + dioxygen + a reduced two electron carrier => cis-hydroxy-prenyl-tRNA + H2O + an oxidized electron carrier (RXN-4544)
   no enzyme is linked to this step in the database
3. cis-hydroxy-prenyl-tRNA => cis-zeatin riboside monophosphate (RXN-4545)
   no enzyme is linked to this step in the database
4. cis-zeatin riboside monophosphate + H2O => cis-zeatin riboside + phosphate (RXN-4542)
   no enzyme is linked to this step in the database
5. cis-zeatin riboside + H2O => D-ribofuranose + cis-zeatin (RXN-4541)
   no enzyme is linked to this step in the database

Genes (3): TP57577_TGAC_V2_GENE9221, TP57577_TGAC_V2_GENE15581, TP57577_TGAC_V2_GENE18810

Identifier: PWY-2781
Synonyms: cis-cytokinins biosynthesis; tRNA-dependent cytokinin biosynthesis
Pathway class: Cytokinin Biosynthesis
Linked pathways: cis-zeatin -> cytokinin-O-glucosides biosynthesis; prenyl diphosphate -> mevalonate pathway I
Evidence in the reference record: experimental
References: PMID 14726522, 11999372

Summary (from the reference record of this pathway):
General Information: cytokinins have profound physiological roles in plants, e.g. promotion of cell division, release of lateral buds from apical dominance, and delay of senescence. The biological activity of cytokinins have long been studied. However, the uncertainty persists as to how different classes of cytokinins play different roles in plant development. The main form of cytokinin in plant cytoplasmic prenylated-tRNAs is cis-zeatin. Although cis-zeatins can sometimes be found in plants in the tRNA-free form [PMID 12228609], and even be the predominant form of cytokinins in the species Cicer arietinum [PMID 9701607], the physiological relevance of cis-hydroxylated cytokinins remains unclear. Indeed, in plants, it has been shown that cis-cytokinins have only low activity. The most biologically-relevant cytokinins have a trans-hydroxylated N6 side-chain. With the uncovered existence of a zeatin cis-trans isomerase [PMID 12231873] came the postulate that cis-type cytokinins could contribute to the synthesis of trans-type cytokinins. This possibility is however thought to be improbable [PMID 14726522]. In Arabidopsis thaliana the trans-type cytokinins are synthesized in plastids from DMAPP precursors originating from the plastidic methylerythritol (MEP) pathway (see trans-zeatin biosynthesis), conversely the cis-type cytokinins are synthesized through prenylation of tRNA molecules in the cytosol using DMAPP precursors originating from the cytosolic mevalonate (MVA) pathway. Key Notes on the Enzymes: so far only one enzyme has been characterized for the tRNA-dependent cytokinin biosynthesis in Arabidopsis. The tRNA isopentenyltransferase activity of the enzyme encoded by IPT2 was demonstrated by heterologous expression of the gene in yeast [PMID 11999372]. To date no enzyme able to catalyze the stereo-specific hydroxylation of the isoprene side chain has been found and it is not known whether this hydroxylation step occurs after pentenylation of the tRNA adenine using DMAPP as a substrate or whether an hydroxylated analogue of DMAPP could give cis-zeatin-tRNA directly [PMID 11999372].
